UMP biosynthesis via de novo pathway in Mycolicibacterium insubricum

Class: Pyrimidine metabolism. Proteins placed by automatic annotation (unreviewed entries).

Sub-pathway: (S)-dihydroorotate from bicarbonate
Step 1 of 3: carbamoyl-phosphate synthase (glutamine-hydrolyzing) (EC 6.3.5.5); glutaminase (EC 3.5.1.2). Genes: carA (BST26_09970, A0A1X0DEN1)
  hydrogencarbonate + L-glutamine + 2 ATP + H2O = carbamoyl phosphate + L-glutamate + 2 ADP + phosphate + 2 H(+) [RHEA:18633]
  L-glutamine + H2O = L-glutamate + NH4(+) [RHEA:15889]
Step 1 of 3: carbamoyl-phosphate synthase (glutamine-hydrolyzing) (EC 6.3.5.5); carbamoyl-phosphate synthase (ammonia) (EC 6.3.4.16). Genes: carB (BST26_09975, A0A1X0DEK2)
  hydrogencarbonate + L-glutamine + 2 ATP + H2O = carbamoyl phosphate + L-glutamate + 2 ADP + phosphate + 2 H(+) [RHEA:18633]
  hydrogencarbonate + NH4(+) + 2 ATP = carbamoyl phosphate + 2 ADP + phosphate + 2 H(+) [RHEA:18029]
Step 2 of 3: aspartate carbamoyltransferase (EC 2.1.3.2). Genes: pyrB (BST26_09955, A0A1X0DF71)
  carbamoyl phosphate + L-aspartate = N-carbamoyl-L-aspartate + phosphate + H(+) [RHEA:20013]
Step 3 of 3: dihydroorotase (EC 3.5.2.3). Genes: pyrC (BST26_09960, A0A1X0DEL5)
  (S)-dihydroorotate + H2O = N-carbamoyl-L-aspartate + H(+) [RHEA:24296]

Sub-pathway: orotate from (S)-dihydroorotate (quinone route)
Step 1 of 1: dihydroorotate dehydrogenase (quinone) (EC 1.3.5.2). Genes: pyrD (BST26_05295, A0A1X0DIX6)
  (S)-dihydroorotate + a quinone = orotate + a quinol [RHEA:30187]

Sub-pathway: UMP from orotate
Step 1 of 2: orotate phosphoribosyltransferase (EC 2.4.2.10). Genes: pyrE (BST26_07215, A0A1X0DHP8)
  orotidine 5'-phosphate + diphosphate = orotate + 5-phospho-alpha-D-ribose 1-diphosphate [RHEA:10380]
Step 2 of 2: orotidine-5'-phosphate decarboxylase (EC 4.1.1.23). Genes: pyrF (BST26_09980, A0A1X0DET0)
  orotidine 5'-phosphate + H(+) = UMP + CO2 [RHEA:11596]
